Pathway: Mismatch repair - Arcobacter iocasae
KEGG pathway aie03430
Organism: Arcobacter iocasae (Prokaryotes > Bacteria > Campylobacterota > Arcobacter)
Genes are placed on KEGG's reference pathway by orthology. The organism may not use every step.
Only part of this genome's gene assignments is listed here.
Class: Genetic Information Processing > Replication and repair

## Genes
* ligA (LXN10_14520): DNA ligase (NAD+) [K01972; EC 6.5.1.2]
* dnaE (LXN10_06145): DNA polymerase III subunit alpha [K02337; EC 2.7.7.7]
* dnaN (LXN10_06710): DNA polymerase III subunit beta [K02338; EC 2.7.7.7]
* LXN10_10040: DNA mismatch repair protein [K03555]
* xseA (LXN10_09905): exodeoxyribonuclease VII large subunit [K03601; EC 3.1.11.6]
* xseB (LXN10_13640): exodeoxyribonuclease VII small subunit [K03602; EC 3.1.11.6]
* recJ (LXN10_06100): single-stranded-DNA-specific exonuclease [K07462; EC 3.1.-.-]
